One subsystem of EMBL GEMs Corynebacterium ciconiae DSM 44920, a genome-scale metabolic model of Corynebacterium ciconiae DSM 44920: 4 reactions and 6 genes.
The model file names no subsystems; reactions are grouped by the subsystem or pathway that their identifiers have in BiGG, VMH, KEGG or MetaCyc, so a group may be only a fragment of its pathway.

1. Hydroxyacylglutathione hydrolase, EC 3.1.2.6
   H2O + (R)-S-Lactoylglutathione -> Reduced glutathione + H+ + D-Lactate  (cytosol)
   Genes: WP_018019454.1 or WP_018019893.1 or WP_026161425.1

2. Lacaldehyde reductase (R-propane-1,2-diol forming), EC 1.1.1.77
   H+ + D-Lactaldehyde + NADH <-> (R)-Propane-1,2-diol + NAD+  (cytosol)

3. Methylglyoxal synthase, EC 4.2.3.3
   Dihydroxyacetone phosphate -> Methylglyoxal + Phosphate  (cytosol)
   Genes: WP_018019786.1 (can also be spontaneous)

4. Aldose reductase (methylglyoxal), EC 1.1.1.-
   H+ + Methylglyoxal + NADPH -> Acetol + NADP+  (cytosol)
   Genes: WP_018019330.1 or WP_018019951.1

Subsystem: Methylglyoxal Metabolism